Reactions with no subsystem in Marinifilum fragile JCM 15579
Subsystem of EMBL GEMs Marinifilum fragile JCM 15579, a genome-scale metabolic model of Marinifilum fragile JCM 15579. It holds 17 reactions and 13 genes.

- Arsenate + Reduced thioredoxin -> Arsenite + H2O + Oxidized thioredoxin in the cytosol. Arsenate reductase (thioredoxin) (EC 1.20.4.4), encoded by WP_054720714.1.
- L-Glutamate + Mercaptopyruvate -> 2-Oxoglutarate + L-Cysteine in the cytosol. Cysteine transaminase irreversible (EC 2.6.1.3), no gene assigned.
- 2 Reduced glutathione + S-Sulfo-L-cysteine <-> L-Cysteine + Oxidized glutathione + H+ + Sulfite in the cytosol. SCYSSL, no gene assigned.
- L-Cysteine + O-Succinyl-L-homoserine -> H+ + Succinate + L Cystathionine in the cytosol. O succinylhomoserine lyase  L cysteine, encoded by WP_054716756.1.
- H2O + L Cystathionine -> L-Homocysteine + Ammonium + Pyruvate in the cytosol. Cystathionine b lyase, encoded by WP_054716756.1.
- Coenzyme A + Pyruvate + Ferredoxin (oxidized form 4:2) <-> Acetyl-CoA + CO2 + H+ + Ferredoxin (reduced form 4:2) in the cytosol. Pyruvate synthase, encoded by WP_054716033.1.
- Acetoacetyl-CoA + Acetyl-CoA + H2O -> Coenzyme A + H+ + Hydroxymethylglutaryl CoA in the cytosol. Hydroxymethylglutaryl CoA synthase (ir) (EC 2.3.3.10), no gene assigned.
- 2 H+ + 2 Nicotinamide adenine dinucleotide phosphate - reduced + Hydroxymethylglutaryl CoA -> Coenzyme A + 2 Nicotinamide adenine dinucleotide phosphate + R Mevalonate in the cytosol. Hydroxymethylglutaryl CoA reductase (ir) (EC 1.1.1.34), encoded by WP_054719457.1.
- 0.000215957 10-Formyltetrahydrofolate + 0.497466 L-Alanine + 0.000215957 S-Adenosyl-L-methionine + 0.286451 L-Arginine + 0.233442 L-Asparagine + 0.233442 L-Aspartate + 52.4155 ATP + 0.00504062 Calcium + 0.00504062 Chloride + 0.000557809 Coenzyme A + 9.68419e-05 Co2+ + 0.129292 CTP + 0.000686609 Cu2+ + 0.0886878 L-Cysteine + 0.0253397 DATP + 0.0261638 DCTP + 0.0261638 DGTP + 0.0253397 DTTP + 0.000215957 Flavin adenine dinucleotide oxidized + 0.00650293 Fe2+ + 0.00756142 Fe3+ + 0.254849 L-Glutamine + 0.254849 L-Glutamate + 0.59329 Glycine + 0.208303 GTP + 47.0666 H2O + 0.0917461 L-Histidine + 0.281354 L-Isoleucine + 0.189029 Potassium + 0.436303 L-Leucine + 0.332324 L-Lysine + 0.148832 L-Methionine + 0.00840103 Magnesium + 0.000215957 5,10-Methylenetetrahydrofolate + 0.000669178 Mn2+ + 9.68419e-05 Menaquinol 8 + 0.00177318 Nicotinamide adenine dinucleotide + 0.000432883 Nicotinamide adenine dinucleotide phosphate + 0.179414 L-Phenylalanine + 0.214074 L-Proline + 0.000215957 Pyridoxal 5'-phosphate + 0.000215957 Riboflavin + 0.208977 L-Serine + 0.004201 Sulfate + 0.000215957 5,6,7,8-Tetrahydrofolate + 0.000215957 Thiamine diphosphate + 0.245675 L-Threonine + 0.0550478 L-Tryptophan + 0.133541 L-Tyrosine + 0.0968419 Undecaprenyl-diphospho-N-acetylmuramoyl-(N-acetylglucosamine)-L-ala-D-glu-meso-2,6-diaminopimeloyl-D-ala-D-ala + 0.139553 UTP + 0.409798 L-Valine + 0.000330231 Zinc -> 52.2462 ADP + 52.2462 H+ + 52.242 Phosphate + 0.749462 Diphosphate in the cytosol. Biomass reaction, no gene assigned.
- (S)-3-Hydroxydodecanoyl-CoA <-> H2O + Trans Dodec 2 enoyl CoA in the cytosol. 3 hydroxyacyl CoA dehydratase  3 hydroxydodecanoyl CoA, no gene assigned.
- H+ + Nicotinamide adenine dinucleotide phosphate - reduced + Flavodoxin (oxidized) - obsolete -> Nicotinamide adenine dinucleotide phosphate + Flavodoxin (reduced) - obsolete in the cytosol. Flavodoxin reductase (NADPH) (EC 1.19.1.1, 1.19.1.), encoded by (WP_054715914.1 and WP_054716267.1) or (WP_054715914.1 and WP_054721888.1) or (WP_054715914.1 and WP_054722965.1).
- Oxidized glutathione + 2 H2O <-> 2 Reduced glutathione + Hydrogen peroxide in the extracellular space. Glutathione peroxidase, encoded by WP_054715723.1.
- (S)-2-Acetolactate + H+ + Nicotinamide adenine dinucleotide phosphate - reduced -> (R)-2,3-Dihydroxy-3-methylbutanoate + Nicotinamide adenine dinucleotide phosphate in the cytosol. Acetohydroxy acid isomeroreductase (EC 1.1.1.86), no gene assigned.
- Nicotinate D-ribonucleotide + Diphosphate <-> H+ + Nicotinate + 5-Phospho-alpha-D-ribose 1-diphosphate in the cytosol. Nicotinate phosphoribosyltransferase, encoded by WP_054714665.1.
- 3-Phospho-D-glyceroyl phosphate + ADP <-> 3-Phospho-D-glycerate + ATP in the cytosol. Phosphoglycerate kinase, encoded by WP_054723017.1.
- 3-Phospho-D-glycerate <-> D-Glycerate 2-phosphate in the cytosol. Phosphoglycerate mutase (EC 5.4.2.12), encoded by WP_054721016.1.
- D-Glucose 6-phosphate + H2O -> D-Glucose + Phosphate in the cytosol. PPGKr (EC 3.1.3.9), encoded by WP_054720426.1.